A KEGG organism pathway
Organism: Cottoperca gobio (Eukaryotes > Animals > Fishes > other Teleostei)
Genes are placed on KEGG's reference pathway by orthology. The organism may not use every step.

[Reactions]
- 5'-Deoxy-5-fluorocytidine => Doxifluridine (JP19/INN). 5'-Deoxy-5-fluorocytidine + H2O <=> 5'-Deoxy-5-fluorouridine + Ammonia (R08221, EC 3.5.4.5). Catalysed by cytidine deaminase: cdab (115008834), 115023762, 115025469.
- Fluorouracil (JP19/USP/INN) => 5,6-Dihydro-5-fluorouracil. 5-FU + NADPH + H+ <=> 5,6-Dihydro-5-fluorouracil + NADP+ (R08226, EC 1.3.1.2). Catalysed by dihydropyrimidine dehydrogenase (NADP+): 115022154.
- 5,6-Dihydro-5-fluorouracil => alpha-Fluoro-beta-ureidopropionic acid. 5,6-Dihydro-5-fluorouracil + H2O <=> alpha-Fluoro-beta-ureidopropionic acid (R08227, EC 3.5.2.2). Catalysed by dihydropyrimidinase: dpys (115021306).
- Fluorouracil (JP19/USP/INN) <=> 5-Fluorouridine. 5-FU + alpha-D-Ribose 1-phosphate <=> 5-Fluorouridine + Orthophosphate (R08229, EC 2.4.2.3). Catalysed by uridine phosphorylase: upp1 (115021287), upp2 (115026060).
- 5-Fluorouridine => 5-Fluorouridine monophosphate. 5-Fluorouridine + ATP <=> 5-Fluorouridine monophosphate + ADP (R08232, EC 2.7.1.48). Catalysed by uridine kinase: uckl1a (115004489), uck2a (115007506), uckl1b (115010540), uck1 (115016744), uck2b (115022393).
- 5-Fluorouridine monophosphate => 5-Fluorouridine diphosphate. ATP + 5-Fluorouridine monophosphate <=> ADP + 5-Fluorouridine diphosphate (R11891, EC 2.7.4.14). Catalysed by UMP-CMP kinase: cmpk1 (115022496).
- 5-Fluorouridine diphosphate => 5-Fluorodeoxyuridine diphosphate. 5-Fluorodeoxyuridine diphosphate + Thioredoxin disulfide + H2O <=> 5-Fluorouridine diphosphate + Thioredoxin (R11893, EC 1.17.4.1). Catalysed by ribonucleoside-diphosphate reductase subunit M1: 115017304, 115018713; ribonucleoside-diphosphate reductase subunit M2: rrm2 (115006257), rrm2b (115015625).
- 5-Fluorodeoxyuridine diphosphate => 5-Fluorodeoxyuridine triphosphate. ATP + 5-Fluorodeoxyuridine diphosphate <=> ADP + 5-Fluorodeoxyuridine triphosphate (R11895, EC 2.7.4.6). Catalysed by nucleoside-diphosphate kinase: nme6 (115003598), 115005094, nme7 (115006707), nme3 (115011727), nme4 (115011832), nme2a (115024720).
- 5-Fluorodeoxyuridine triphosphate => 5-Fluorodeoxyuridine monophosphate. 5-Fluorodeoxyuridine triphosphate + H2O <=> 5-Fluorodeoxyuridine monophosphate + Diphosphate (R11896, EC 3.6.1.23). Catalysed by dUTP diphosphatase: dut (115006499).
- 5-Fluorodeoxyuridine monophosphate => 5-Fluorodeoxyuridine diphosphate. ATP + 5-Fluorodeoxyuridine monophosphate <=> ADP + 5-Fluorodeoxyuridine diphosphate (R11892, EC 2.7.4.14). Catalysed by UMP-CMP kinase: cmpk1.
- 5-Fluorouridine diphosphate => 5-Fluorouridine triphosphate. ATP + 5-Fluorouridine diphosphate <=> ADP + 5-Fluorouridine triphosphate (R11894, EC 2.7.4.6). Catalysed by nucleoside-diphosphate kinase: nme6, 115005094, nme7, nme3, nme4, nme2a.
- Floxuridine (USP/INN) => 5-Fluorodeoxyuridine monophosphate. 5-Fluorodeoxyuridine + ATP <=> 5-Fluorodeoxyuridine monophosphate + ADP (R08233, EC 2.7.1.21). Catalysed by thymidine kinase: tk1 (115010390), tk2 (115020415).
- Fluorouracil (JP19/USP/INN) => 5-Fluorouridine monophosphate. 5-FU + 5-Phospho-alpha-D-ribose 1-diphosphate <=> 5-Fluorouridine monophosphate + Diphosphate (R08231, EC 2.4.2.10). Catalysed by uridine monophosphate synthetase: umps (115026828).
- Mercaptopurine (INN) => 6-Thiourate. 6-Mercaptopurine + 2 H2O + 2 Oxygen <=> 6-Thiourate + 2 Hydrogen peroxide (R08235, EC 1.17.3.2). Catalysed by xanthine dehydrogenase/oxidase: xdh (115004954).
- Mercaptopurine (INN) => 6-Methylmercaptopurine. 6-Mercaptopurine + S-Adenosyl-L-methionine <=> 6-Methylmercaptopurine + S-Adenosyl-L-homocysteine (R08236, EC 2.1.1.67). Catalysed by thiopurine S-methyltransferase: tpmt (115016187).
- 6-Methylmercaptopurine => 6-Methylthiopurine 5'-monophosphate ribonucleotide. 6-Methylmercaptopurine + 5-Phospho-alpha-D-ribose 1-diphosphate <=> 6-Methylthiopurine 5'-monophosphate ribonucleotide + Diphosphate (R08238, EC 2.4.2.8). Catalysed by hypoxanthine phosphoribosyltransferase: hprt1l (115010008), hprt1 (115014899).
- Mercaptopurine (INN) => 6-Thioinosine-5'-monophosphate. 6-Mercaptopurine + 5-Phospho-alpha-D-ribose 1-diphosphate <=> 6-Thioinosine-5'-monophosphate + Diphosphate (R08237, EC 2.4.2.8). Catalysed by hypoxanthine phosphoribosyltransferase: hprt1l, hprt1.
- 6-Thioinosine-5'-monophosphate => 6-Methylthiopurine 5'-monophosphate ribonucleotide. 6-Thioinosine-5'-monophosphate + S-Adenosyl-L-methionine <=> 6-Methylthiopurine 5'-monophosphate ribonucleotide + S-Adenosyl-L-homocysteine (R08239, EC 2.1.1.67). Catalysed by thiopurine S-methyltransferase: tpmt.
- 6-Thioinosine-5'-monophosphate => 6-Thioxanthine 5'-monophosphate. 6-Thioinosine-5'-monophosphate + NAD+ + H2O <=> 6-Thioxanthine 5'-monophosphate + NADH + H+ (R08240, EC 1.1.1.205). Catalysed by IMP dehydrogenase: impdh1a (115009705), impdh2 (115010435), impdh1b (115028167).
- 6-Thioxanthine 5'-monophosphate => 6-Thioguanosine monophosphate. 6-Thioxanthine 5'-monophosphate + ATP + L-Glutamine + H2O <=> 6-Thioguanosine monophosphate + AMP + Diphosphate + L-Glutamate (R08244, EC 6.3.5.2). Catalysed by GMP synthase (glutamine-hydrolysing): gmps (115018009).
- 6-Thioguanosine monophosphate => 6-Methylthioguanosine monophosphate. 6-Thioguanosine monophosphate + S-Adenosyl-L-methionine <=> 6-Methylthioguanosine monophosphate + S-Adenosyl-L-homocysteine (R08246, EC 2.1.1.67). Catalysed by thiopurine S-methyltransferase: tpmt.
- 6-Mercaptopurine ribonucleoside triphosphate => 6-Thioinosine-5'-monophosphate. 6-Mercaptopurine ribonucleoside triphosphate + H2O <=> 6-Thioinosine-5'-monophosphate + Diphosphate (R08243, EC 3.6.1.66). Catalysed by XTP/dITP diphosphohydrolase: itpa (115007194).
- Tioguanine (INN) => 6-Thioguanosine monophosphate. Thioguanine + 5-Phospho-alpha-D-ribose 1-diphosphate <=> 6-Thioguanosine monophosphate + Diphosphate (R08245, EC 2.4.2.8). Catalysed by hypoxanthine phosphoribosyltransferase: hprt1l, hprt1.
- Hepatotoxins => R-S-Glutathione. Hepatotoxins + Glutathione <=> R-S-Glutathione (R11905, EC 2.5.1.18). Catalysed by glutathione S-transferase: 115011397, gstt1a (115013457), gstt1b (115014003), 115015946, 115015947, gstr (115015950), 115019651, 115019653, 115019969, 115020289, mgst3a (115023104), mgst3b (115027381), mgst1.2 (115028612).
- SN-38 => SN38 glucuronide. SN-38 + UDP-glucuronate <=> SN38 glucuronide + UDP (R08259, EC 2.4.1.17). Catalysed by glucuronosyltransferase: 115004135, 115004151, 115013093, 115013112, 115013816, 115018774, 115022454, 115025952, 115027341, 115027349, 115028733.
- SN38 glucuronide => SN-38. SN38 glucuronide + H2O <=> SN-38 + D-Glucuronate (R08260, EC 3.2.1.31). Catalysed by beta-glucuronidase: gusb (115019304).

This pathway is Drug metabolism - other enzymes - Cottoperca gobio.
KEGG pathway cgob00983
Class: Metabolism > Xenobiotics biodegradation and metabolism
